Organism: Olea europaea
Source: MapMan bin assignment (PLAZA 5.0)

Genes assigned to this bin (1):
- Oeu045072.2

MapMan bin: External stimuli response > pathogen > defense mechanisms > systemic acquired resistance (SAR) > regulatory protein (SNI1)
Identifier: 26.9.3.1.3
Parent bin: External stimuli response > pathogen > defense mechanisms > systemic acquired resistance (SAR)
